Lipoprotein biosynthesis (N-acyl transfer) in Leucobacter chromiiresistens

Class: Protein modification. Proteins placed by automatic annotation (unreviewed entries).

Member: apolipoprotein N-acyltransferase (EC 2.3.1.269). Genes: lnt (NS354_03930, A0A147EQB8)
  N-terminal S-1,2-diacyl-sn-glyceryl-L-cysteinyl-[lipoprotein] + a glycerophospholipid = N-acyl-S-1,2-diacyl-sn-glyceryl-L-cysteinyl-[lipoprotein] + a 2-acyl-sn-glycero-3-phospholipid + H(+) [RHEA:48228]
